A KEGG organism pathway
Organism: Stutzerimonas decontaminans (Prokaryotes > Bacteria > other Gammaproteobacteria > Stutzerimonas)
The steps and any description are KEGG's general ones. This genome's genes are matched to them by orthology.

Reaction sequence 1:
1. 5-Phospho-alpha-D-ribose 1-diphosphate + L-Glutamine => 5-Phosphoribosylamine. 5-Phosphoribosylamine + Diphosphate + L-Glutamate <=> L-Glutamine + 5-Phospho-alpha-D-ribose 1-diphosphate + H2O (R01072, EC 2.4.2.14). Catalysed by amidophosphoribosyltransferase: UIB01_13100.
2. 5-Phosphoribosylamine => 5'-Phosphoribosylglycinamide. ATP + 5-Phosphoribosylamine + Glycine <=> ADP + Orthophosphate + 5'-Phosphoribosylglycinamide (R04144, EC 6.3.4.13). Catalysed by phosphoribosylamine---glycine ligase: UIB01_16915.
3. 5'-Phosphoribosylglycinamide => 5'-Phosphoribosyl-N-formylglycinamide. 10-Formyltetrahydrofolate + 5'-Phosphoribosylglycinamide <=> Tetrahydrofolate + 5'-Phosphoribosyl-N-formylglycinamide (R04325, EC 2.1.2.2). Catalysed by phosphoribosylglycinamide formyltransferase 1: UIB01_06800. Alternatively: Formate + ATP + 5'-Phosphoribosylglycinamide <=> ADP + Orthophosphate + 5'-Phosphoribosyl-N-formylglycinamide (R06974, EC 6.3.1.21). Catalysed by phosphoribosylglycinamide formyltransferase 2: purT (UIB01_16215).
4. 5'-Phosphoribosyl-N-formylglycinamide => 2-(Formamido)-N1-(5'-phosphoribosyl)acetamidine. ATP + 5'-Phosphoribosyl-N-formylglycinamide + L-Glutamine + H2O <=> ADP + Orthophosphate + 2-(Formamido)-N1-(5'-phosphoribosyl)acetamidine + L-Glutamate (R04463, EC 6.3.5.3). Catalysed by phosphoribosylformylglycinamidine synthase: UIB01_16250.
5. 2-(Formamido)-N1-(5'-phosphoribosyl)acetamidine => Aminoimidazole ribotide. ATP + 2-(Formamido)-N1-(5'-phosphoribosyl)acetamidine <=> ADP + Orthophosphate + Aminoimidazole ribotide (R04208, EC 6.3.3.1). Catalysed by phosphoribosylformylglycinamidine cyclo-ligase: UIB01_06805.
6. Aminoimidazole ribotide => 5-Carboxyamino-1-(5-phospho-D-ribosyl)imidazole. ATP + Aminoimidazole ribotide + HCO3- <=> ADP + Orthophosphate + 5-Carboxyamino-1-(5-phospho-D-ribosyl)imidazole (R07404, EC 6.3.4.18). Catalysed by 5-(carboxyamino)imidazole ribonucleotide synthase: UIB01_20780.
7. 5-Carboxyamino-1-(5-phospho-D-ribosyl)imidazole <=> 1-(5-Phospho-D-ribosyl)-5-amino-4-imidazolecarboxylate (R07405, EC 5.4.99.18). Catalysed by 5-(carboxyamino)imidazole ribonucleotide mutase: UIB01_20785.
8. 1-(5-Phospho-D-ribosyl)-5-amino-4-imidazolecarboxylate <=> 1-(5'-Phosphoribosyl)-5-amino-4-(N-succinocarboxamide)-imidazole. ATP + 1-(5-Phospho-D-ribosyl)-5-amino-4-imidazolecarboxylate + L-Aspartate <=> ADP + Orthophosphate + 1-(5'-Phosphoribosyl)-5-amino-4-(N-succinocarboxamide)-imidazole (R04591, EC 6.3.2.6). Catalysed by phosphoribosylaminoimidazole-succinocarboxamide synthase: UIB01_07020.
9. 1-(5'-Phosphoribosyl)-5-amino-4-(N-succinocarboxamide)-imidazole <=> 1-(5'-Phosphoribosyl)-5-amino-4-imidazolecarboxamide. 1-(5'-Phosphoribosyl)-5-amino-4-(N-succinocarboxamide)-imidazole <=> Fumarate + 1-(5'-Phosphoribosyl)-5-amino-4-imidazolecarboxamide (R04559, EC 4.3.2.2). Catalysed by adenylosuccinate lyase: UIB01_10450.
10. 1-(5'-Phosphoribosyl)-5-amino-4-imidazolecarboxamide => 1-(5'-Phosphoribosyl)-5-formamido-4-imidazolecarboxamide. 10-Formyltetrahydrofolate + 1-(5'-Phosphoribosyl)-5-amino-4-imidazolecarboxamide <=> Tetrahydrofolate + 1-(5'-Phosphoribosyl)-5-formamido-4-imidazolecarboxamide (R04560, EC 2.1.2.3). Catalysed by phosphoribosylaminoimidazolecarboxamide formyltransferase / IMP cyclohydrolase: purH (UIB01_16905).
11. 1-(5'-Phosphoribosyl)-5-formamido-4-imidazolecarboxamide <=> IMP. IMP + H2O <=> 1-(5'-Phosphoribosyl)-5-formamido-4-imidazolecarboxamide (R01127, EC 3.5.4.10). Catalysed by phosphoribosylaminoimidazolecarboxamide formyltransferase / IMP cyclohydrolase: purH.

Reaction sequence 2 (genes listed for only part of it):
1. AMP => IMP. Reaction R00181. No gene is listed for this step.
2. IMP => Inosine. IMP + H2O <=> Inosine + Orthophosphate (R01126, EC 3.1.3.5, 3.1.3.-). Catalysed by 5'/3'-nucleotidase: UIB01_14210; GMP/IMP 5'-nucleotidase: UIB01_20070.
3. From the substrate of step 1: AMP => Adenosine. AMP + H2O <=> Adenosine + Orthophosphate (R00183, EC 3.1.3.5). Catalysed by 5'/3'-nucleotidase: UIB01_14210.
4. Adenosine => Inosine. Adenosine + H2O <=> Inosine + Ammonia (R01560, EC 3.5.4.4). Catalysed by purine-nucleoside/S-methyl-5'-thioadenosine phosphorylase / adenosine deaminase: UIB01_03020.
5. Inosine <=> Hypoxanthine. Inosine + Orthophosphate <=> Hypoxanthine + alpha-D-Ribose 1-phosphate (R01863, EC 2.4.2.1). Catalysed by purine-nucleoside/S-methyl-5'-thioadenosine phosphorylase / adenosine deaminase: UIB01_03020; purine/pyrimidine-nucleoside phosphorylase: UIB01_12695.
6. Hypoxanthine => Xanthine. Hypoxanthine + NAD+ + H2O <=> Xanthine + NADH + H+ (R01768, EC 1.17.1.4). Catalysed by xanthine dehydrogenase YagR molybdenum-binding subunit: UIB01_04105; xanthine dehydrogenase YagS FAD-binding subunit: UIB01_04100; xanthine dehydrogenase small subunit: UIB01_05625; xanthine dehydrogenase large subunit: UIB01_05620; xanthine dehydrogenase YagT iron-sulfur-binding subunit: UIB01_04095.
7. Xanthine => Urate. Xanthine + NAD+ + H2O <=> Urate + NADH + H+ (R02103, EC 1.17.1.4). Catalysed by xanthine dehydrogenase YagR molybdenum-binding subunit: UIB01_04105; xanthine dehydrogenase YagS FAD-binding subunit: UIB01_04100; xanthine dehydrogenase small subunit: UIB01_05625; xanthine dehydrogenase large subunit: UIB01_05620; xanthine dehydrogenase YagT iron-sulfur-binding subunit: UIB01_04095.

Reaction sequence 3:
1. IMP => Xanthosine 5'-phosphate. IMP + NAD+ + H2O <=> Xanthosine 5'-phosphate + NADH + H+ (R01130, EC 1.1.1.205). Catalysed by IMP dehydrogenase: UIB01_06000.
2. Xanthosine 5'-phosphate => GMP. ATP + Xanthosine 5'-phosphate + Ammonia <=> AMP + Diphosphate + GMP (R01230, EC 6.3.5.2). Catalysed by GMP synthase (glutamine-hydrolysing): guaA (UIB01_06005). Alternatively: ATP + Xanthosine 5'-phosphate + L-Glutamine + H2O <=> AMP + Diphosphate + GMP + L-Glutamate (R01231, EC 6.3.5.2). Catalysed by GMP synthase (glutamine-hydrolysing): guaA.
3. GMP <=> GDP. ATP + GMP <=> ADP + GDP (R00332, EC 2.7.4.8). Catalysed by guanylate kinase: UIB01_19305.
4. GDP <=> GTP. ATP + GDP <=> ADP + GTP (R00330, EC 2.7.4.6). Catalysed by nucleoside-diphosphate kinase: UIB01_05865.

Reaction sequence 4:
1. IMP => N6-(1,2-Dicarboxyethyl)-AMP. GTP + IMP + L-Aspartate <=> GDP + Orthophosphate + N6-(1,2-Dicarboxyethyl)-AMP (R01135, EC 6.3.4.4). Catalysed by adenylosuccinate synthase: UIB01_02910.
2. N6-(1,2-Dicarboxyethyl)-AMP => AMP. N6-(1,2-Dicarboxyethyl)-AMP <=> Fumarate + AMP (R01083, EC 4.3.2.2). Catalysed by adenylosuccinate lyase: UIB01_10450.
3. AMP <=> ADP. ATP + AMP <=> 2 ADP (R00127, EC 2.7.4.3). Catalysed by adenylate kinase: UIB01_07315.
4. ADP <=> ATP. ATP + NDP <=> ADP + Nucleoside triphosphate (R00331, EC 2.7.4.6). Catalysed by nucleoside-diphosphate kinase: UIB01_05865.

Reaction sequence 5:
1. ADP => dADP. dADP + Thioredoxin disulfide + H2O <=> Thioredoxin + ADP (R02017, EC 1.17.4.1). Catalysed by ribonucleoside-diphosphate reductase alpha chain: UIB01_13780, UIB01_21505; ribonucleoside-diphosphate reductase beta chain: UIB01_13810.
2. dADP <=> dATP. ATP + dADP <=> ADP + dATP (R01137, EC 2.7.4.6). Catalysed by nucleoside-diphosphate kinase: UIB01_05865.
3. New starting compound: GDP => dGDP. dGDP + Thioredoxin disulfide + H2O <=> GDP + Thioredoxin (R02019, EC 1.17.4.1). Catalysed by ribonucleoside-diphosphate reductase alpha chain: UIB01_13780, UIB01_21505; ribonucleoside-diphosphate reductase beta chain: UIB01_13810.
4. dGDP <=> dGTP. ATP + dGDP <=> ADP + dGTP (R01857, EC 2.7.4.6). Catalysed by nucleoside-diphosphate kinase: UIB01_05865.
5. New starting compound: CDP => dCDP. dCDP + Thioredoxin disulfide + H2O <=> Thioredoxin + CDP (R02024, EC 1.17.4.1). Catalysed by ribonucleoside-diphosphate reductase alpha chain: UIB01_13780, UIB01_21505; ribonucleoside-diphosphate reductase beta chain: UIB01_13810.
6. dCDP => dCTP. ATP + dCDP <=> ADP + dCTP (R02326, EC 2.7.4.6). Catalysed by nucleoside-diphosphate kinase: UIB01_05865.
7. New starting compound: UDP => dUDP. dUDP + Thioredoxin disulfide + H2O <=> Thioredoxin + UDP (R02018, EC 1.17.4.1). Catalysed by ribonucleoside-diphosphate reductase alpha chain: UIB01_13780, UIB01_21505; ribonucleoside-diphosphate reductase beta chain: UIB01_13810.
8. dUDP => dUTP. ATP + dUDP <=> ADP + dUTP (R02331, EC 2.7.4.6). Catalysed by nucleoside-diphosphate kinase: UIB01_05865.

Reaction sequence 6:
1. GMP => Guanosine. GMP + H2O <=> Guanosine + Orthophosphate (R01227, EC 3.1.3.5, 3.1.3.-). Catalysed by 5'/3'-nucleotidase: UIB01_14210; GMP/IMP 5'-nucleotidase: UIB01_20070.
2. Guanosine <=> Guanine. Guanosine + Orthophosphate <=> Guanine + alpha-D-Ribose 1-phosphate (R02147, EC 2.4.2.1). Catalysed by purine-nucleoside/S-methyl-5'-thioadenosine phosphorylase / adenosine deaminase: UIB01_03020; purine/pyrimidine-nucleoside phosphorylase: UIB01_12695.
3. Guanine => Xanthine. Guanine + H2O <=> Xanthine + Ammonia (R01676, EC 3.5.4.3). Catalysed by guanine deaminase: UIB01_05610.
4. Xanthine => Urate. Reaction R02103 (UIB01_04105, UIB01_04100, UIB01_05625, UIB01_05620, UIB01_04095), as in step 7 of reaction sequence 2.

Reaction sequence 7 (genes listed for only part of it):
1. Xanthine => Urate. Reaction R02103 (UIB01_04105, UIB01_04100, UIB01_05625, UIB01_05620, UIB01_04095), as in step 7 of reaction sequence 2.
2. Urate => 5-Hydroxyisourate. Reaction R02106 or R09514. No gene is listed for this step.
3. 5-Hydroxyisourate => 5-Hydroxy-2-oxo-4-ureido-2,5-dihydro-1H-imidazole-5-carboxylate. 5-Hydroxyisourate + H2O <=> 5-Hydroxy-2-oxo-4-ureido-2,5-dihydro-1H-imidazole-5-carboxylate (R06601, EC 3.5.2.17). Catalysed by 5-hydroxyisourate hydrolase: UIB01_05515, UIB01_05590.
4. 5-Hydroxy-2-oxo-4-ureido-2,5-dihydro-1H-imidazole-5-carboxylate => (S)-Allantoin. 5-Hydroxy-2-oxo-4-ureido-2,5-dihydro-1H-imidazole-5-carboxylate <=> (S)-Allantoin + CO2 (R06604, EC 4.1.1.97). Catalysed by 2-oxo-4-hydroxy-4-carboxy-5-ureidoimidazoline decarboxylase: UIB01_05580.
5. (S)-Allantoin <=> Allantoate. (S)-Allantoin + H2O <=> Allantoate (R02425, EC 3.5.2.5). Catalysed by allantoinase: UIB01_05585.
6. Allantoate <=> Urea. Allantoate + H2O <=> (S)-Ureidoglycolate + Urea (R02422, EC 3.5.3.4). Catalysed by allantoicase: UIB01_05575.

Further reactions:
* D-Ribose 5-phosphate => 5-Phospho-alpha-D-ribose 1-diphosphate. ATP + D-Ribose 5-phosphate <=> AMP + 5-Phospho-alpha-D-ribose 1-diphosphate (R01049, EC 2.7.6.1). Catalysed by ribose-phosphate pyrophosphokinase: UIB01_03705, UIB01_05135, UIB01_11370.
* 1-(5'-Phosphoribosyl)-5-amino-4-imidazolecarboxamide <=> 5-Amino-4-imidazolecarboxyamide. 1-(5'-Phosphoribosyl)-5-amino-4-imidazolecarboxamide + Diphosphate <=> 5-Amino-4-imidazolecarboxyamide + 5-Phospho-alpha-D-ribose 1-diphosphate (R04378, EC 2.4.2.7). Catalysed by adenine phosphoribosyltransferase: UIB01_12885.
* AMP => Adenine. AMP + H2O <=> Adenine + D-Ribose 5-phosphate (R00182, EC 3.2.2.4). Catalysed by AMP nucleosidase: UIB01_02465; pyrimidine/purine-5'-nucleotide nucleosidase: UIB01_21490.
* Adenine => Hypoxanthine. Adenine + H2O <=> Hypoxanthine + Ammonia (R01244, EC 3.5.4.2). Catalysed by adenine deaminase: UIB01_03200.
* Hypoxanthine => IMP. IMP + Diphosphate <=> Hypoxanthine + 5-Phospho-alpha-D-ribose 1-diphosphate (R01132, EC 2.4.2.8). Catalysed by hypoxanthine phosphoribosyltransferase: UIB01_05210.
* dAMP <=> dADP. ATP + dAMP <=> ADP + dADP (R01547, EC 2.7.4.3). Catalysed by adenylate kinase: UIB01_07315.
* dAMP <=> Deoxyadenosine. dAMP + H2O <=> Deoxyadenosine + Orthophosphate (R02088, EC 3.1.3.5). Catalysed by 5'/3'-nucleotidase: UIB01_14210.
* AMP <=> Adenine. AMP + Diphosphate <=> Adenine + 5-Phospho-alpha-D-ribose 1-diphosphate (R00190, EC 2.4.2.7). Catalysed by adenine phosphoribosyltransferase: UIB01_12885.
* Adenosine <=> Adenine. Adenosine + Orthophosphate <=> Adenine + alpha-D-Ribose 1-phosphate (R01561, EC 2.4.2.1). Catalysed by purine-nucleoside/S-methyl-5'-thioadenosine phosphorylase / adenosine deaminase: UIB01_03020; purine/pyrimidine-nucleoside phosphorylase: UIB01_12695.
* Xanthine => Xanthosine 5'-phosphate. Xanthosine 5'-phosphate + Diphosphate <=> Xanthine + 5-Phospho-alpha-D-ribose 1-diphosphate (R02142, EC 2.4.2.22, 2.4.2.8). Catalysed by hypoxanthine phosphoribosyltransferase: UIB01_05210; xanthine phosphoribosyltransferase: UIB01_19170.
* Xanthosine 5'-phosphate => Xanthosine. Xanthosine 5'-phosphate + H2O <=> Xanthosine + Orthophosphate (R02719, EC 3.1.3.5). Catalysed by 5'/3'-nucleotidase: UIB01_14210.
* Xanthosine <=> Xanthine. Xanthosine + Orthophosphate <=> Xanthine + alpha-D-Ribose 1-phosphate (R02297, EC 2.4.2.1). Catalysed by purine/pyrimidine-nucleoside phosphorylase: UIB01_12695.
* (S)-Ureidoglycolate <=> Urea + Glyoxylate. (S)-Ureidoglycolate <=> Glyoxylate + Urea (R00776, EC 4.3.2.3). Catalysed by ureidoglycolate lyase: UIB01_05570.
* Urea => HCO3- + Ammonia. Urea + 2 H2O <=> HCO3- + 2 Ammonia (R13420, EC 3.5.1.5). Catalysed by urease subunit alpha: ureC (UIB01_02530); urease subunit beta: ureB (UIB01_02535); urease subunit gamma: ureA (UIB01_02545).
* Carbamoyl phosphate => HCO3- + Ammonia. ATP + Ammonia + HCO3- <=> ADP + Carbamoyl phosphate + H2O (R00150, EC 2.7.2.2). Catalysed by carbamate kinase: UIB01_01340, UIB01_20600.
* P1,P4-Bis(5'-adenosyl)tetraphosphate => ADP. P1,P4-Bis(5'-adenosyl)tetraphosphate + H2O <=> 2 ADP (R00125, EC 3.6.1.41). Catalysed by bis(5'-nucleosyl)-tetraphosphatase (symmetrical): UIB01_18560.
* ATP => AMP. ATP + H2O <=> AMP + Diphosphate (R00087, EC 3.6.1.9). Catalysed by nucleoside triphosphate diphosphatase: UIB01_07695.
* ATP => 3',5'-Cyclic AMP. ATP <=> 3',5'-Cyclic AMP + Diphosphate (R00089, EC 4.6.1.1). Catalysed by adenylate cyclase: UIB01_08900; adenylate cyclase, class 1: UIB01_19030.
* 3',5'-Cyclic AMP => AMP. 3',5'-Cyclic AMP + H2O <=> AMP (R00191, EC 3.1.4.53). Catalysed by 3',5'-cyclic-AMP phosphodiesterase: UIB01_02155.
* ATP => dATP. ATP + Formate <=> dATP + CO2 + H2O (R11634, EC 1.1.98.6). Catalysed by ribonucleoside-triphosphate reductase (formate): UIB01_17835.
* Guanine => GMP. GMP + Diphosphate <=> Guanine + 5-Phospho-alpha-D-ribose 1-diphosphate (R01229, EC 2.4.2.22, 2.4.2.8). Catalysed by hypoxanthine phosphoribosyltransferase: UIB01_05210; xanthine phosphoribosyltransferase: UIB01_19170.
* dGTP => dGMP. dGTP + H2O <=> dGMP + Diphosphate (R01855, EC 3.6.1.-). Catalysed by XTP/dITP diphosphohydrolase: UIB01_01375, UIB01_14160.
* dGMP <=> Deoxyguanosine. dGMP + H2O <=> Deoxyguanosine + Orthophosphate (R01968, EC 3.1.3.5). Catalysed by 5'/3'-nucleotidase: UIB01_14210.
* dGMP <=> dGDP. ATP + dGMP <=> ADP + dGDP (R02090, EC 2.7.4.8). Catalysed by guanylate kinase: UIB01_19305.
* N6-Succino-2-amino-2'-deoxyadenylate => dZMP. N6-Succino-2-amino-2'-deoxyadenylate <=> dZMP + Fumarate (R12851, EC 4.3.2.2). Catalysed by adenylosuccinate lyase: UIB01_10450.
* dZMP => dZDP. dZMP + ATP <=> dZDP + ADP (R12852, EC 2.7.4.8). Catalysed by guanylate kinase: UIB01_19305.
* dZDP => dZTP. dZDP + ATP <=> dZTP + ADP (R12853, EC 2.7.4.6). Catalysed by nucleoside-diphosphate kinase: UIB01_05865.
* dGTP => Deoxyguanosine. dGTP + H2O <=> Deoxyguanosine + Triphosphate (R01856, EC 3.1.5.1). Catalysed by dGTPase: UIB01_09305, UIB01_14115.
* GTP => GMP. GTP + H2O <=> GMP + Diphosphate (R00426, EC 3.6.1.9). Catalysed by nucleoside triphosphate diphosphatase: UIB01_07695.
* GTP => Guanosine 3'-diphosphate 5'-triphosphate. ATP + GTP <=> AMP + Guanosine 3'-diphosphate 5'-triphosphate (R00429, EC 2.7.6.5). Catalysed by GTP pyrophosphokinase: relA (UIB01_07690); GTP diphosphokinase / guanosine-3',5'-bis(diphosphate) 3'-diphosphatase: UIB01_19315.
* Guanosine 3'-diphosphate 5'-triphosphate <=> Guanosine 3',5'-bis(diphosphate). Guanosine 3'-diphosphate 5'-triphosphate + H2O <=> Guanosine 3',5'-bis(diphosphate) + Orthophosphate (R03409, EC 3.6.1.11, 3.6.1.40). Catalysed by exopolyphosphatase / guanosine-5'-triphosphate,3'-diphosphate pyrophosphatase: UIB01_18880.
* Guanosine 3',5'-bis(diphosphate) <=> GDP. Guanosine 3',5'-bis(diphosphate) + H2O <=> GDP + Diphosphate (R00336, EC 3.1.7.2). Catalysed by GTP diphosphokinase / guanosine-3',5'-bis(diphosphate) 3'-diphosphatase: UIB01_19315.
* GTP => 3',5'-Cyclic GMP. GTP <=> 3',5'-Cyclic GMP + Diphosphate (R00434, EC 4.6.1.1). Catalysed by adenylate cyclase: UIB01_08900; adenylate cyclase, class 1: UIB01_19030.
* GTP => dGTP. GTP + Formate <=> dGTP + CO2 + H2O (R11633, EC 1.1.98.6). Catalysed by ribonucleoside-triphosphate reductase (formate): UIB01_17835.
* IDP <=> ITP. ATP + IDP <=> ADP + ITP (R00722, EC 2.7.4.6). Catalysed by nucleoside-diphosphate kinase: UIB01_05865.
* ITP => IMP. ITP + H2O <=> IMP + Diphosphate (R00720, EC 3.6.1.66). Catalysed by XTP/dITP diphosphohydrolase: UIB01_01375, UIB01_14160; nucleoside triphosphate diphosphatase: UIB01_07695.
* ADP-ribose => D-Ribose 5-phosphate. ADP-ribose + H2O <=> AMP + D-Ribose 5-phosphate (R01054, EC 3.6.1.13, 3.6.1.-). Catalysed by ADP-ribose diphosphatase: nudF (UIB01_02145); ADP compounds hydrolase: UIB01_20065.
* alpha-D-Ribose 1-phosphate <=> D-Ribose 5-phosphate (R01057, EC 5.4.2.2). Catalysed by phosphoglucomutase: UIB01_00190; phosphomannomutase / phosphoglucomutase: UIB01_19260.
* XTP => Xanthosine 5'-phosphate. XTP + H2O <=> Xanthosine 5'-phosphate + Diphosphate (R02720, EC 3.6.1.66). Catalysed by XTP/dITP diphosphohydrolase: UIB01_01375, UIB01_14160.
* dIDP <=> dITP. ATP + dIDP <=> ADP + dITP (R03530, EC 2.7.4.6). Catalysed by nucleoside-diphosphate kinase: UIB01_05865.
* dITP => 2'-Deoxyinosine 5'-phosphate. dITP + H2O <=> 2'-Deoxyinosine 5'-phosphate + Diphosphate (R03531, EC 3.6.1.66). Catalysed by XTP/dITP diphosphohydrolase: UIB01_01375, UIB01_14160.
* 3'-AMP => Adenosine. 3'-AMP + H2O <=> Adenosine + Orthophosphate (R01562, EC 3.1.3.6). Catalysed by 5'/3'-nucleotidase: UIB01_14210.
* Guanosine 3'-phosphate => Guanosine. Guanosine 3'-phosphate + H2O <=> Guanosine + Orthophosphate (R02148, EC 3.1.3.6). Catalysed by 5'/3'-nucleotidase: UIB01_14210.
* Sulfate => Adenylyl sulfate. ATP + Sulfate <=> Diphosphate + Adenylyl sulfate (R00529, EC 2.7.7.4). Catalysed by bifunctional enzyme CysN/CysC: UIB01_04730; sulfate adenylyltransferase subunit 2: UIB01_04725.
* Adenylyl sulfate => 3'-Phosphoadenylyl sulfate. ATP + Adenylyl sulfate <=> ADP + 3'-Phosphoadenylyl sulfate (R00509, EC 2.7.1.25). Catalysed by bifunctional enzyme CysN/CysC: UIB01_04730.

This pathway is Purine metabolism - Stutzerimonas decontaminans.
KEGG pathway pstu00230
Class: Metabolism > Nucleotide metabolism

Modules complete in this genome:
* De novo purine biosynthesis, PRPP + glutamine => IMP (M00048)
* Adenine ribonucleotide biosynthesis, IMP => ADP,ATP (M00049)
* Guanine ribonucleotide biosynthesis, IMP => GDP,GTP (M00050)
* Deoxyribonucleotide biosynthesis, ADP/GDP/CDP/UDP => dATP/dGTP/dCTP/dUTP (M00053)
* PRPP biosynthesis, ribose-5P => PRPP (M00005)
* Guanine ribonucleotide degradation, GMP => Urate (M00959)
* Adenine ribonucleotide degradation, AMP => Urate (M00958)
